Homologous recombination - Enterococcus montenegrensis
KEGG pathway ems03440
Organism: Enterococcus montenegrensis (Prokaryotes > Bacteria > Bacilli > Enterococcus)
Genes are placed on KEGG's reference pathway by orthology. The organism may not use every step.
Only part of this genome's gene assignments is listed here.
Class: Genetic Information Processing > Replication and repair

## Genes
pnp (P3T75_02025): polyribonucleotide nucleotidyltransferase [K00962; EC 2.7.7.8]
dnaB (P3T75_13470): replicative DNA helicase [K02314; EC 5.6.2.3]
dnaG (P3T75_08215): DNA primase [K02316; EC 2.7.7.101]
polA (P3T75_05945): DNA polymerase I [K02335; EC 2.7.7.7]
dnaE (P3T75_05055): DNA polymerase III subunit alpha [K02337; EC 2.7.7.7]
dnaN (P3T75_00060): DNA polymerase III subunit beta [K02338; EC 2.7.7.7]
holA (P3T75_07275): DNA polymerase III subunit delta [K02340; EC 2.7.7.7]
holB (P3T75_09400): DNA polymerase III subunit delta' [K02341; EC 2.7.7.7]
P3T75_03445: 3'-5' exonuclease [K02342; EC 2.7.7.7]
dnaX (P3T75_09425): DNA polymerase III subunit gamma/tau [K02343; EC 2.7.7.7]
ssb (P3T75_00015): single-stranded DNA-binding protein [K03111]
ssb (P3T75_10960): single-stranded DNA-binding protein [K03111]
P3T75_11460: DNA topoisomerase 3 [K03169; EC 5.6.2.1]
P3T75_05965: DnaD domain protein [K03346]
P3T75_02950: SMC family ATPase [K03546]
P3T75_02945: exonuclease SbcCD subunit D [K03547]
ruvA (P3T75_01890): Holliday junction branch migration protein RuvA [K03550]
ruvB (P3T75_01895): Holliday junction branch migration DNA helicase RuvB [K03551; EC 5.6.2.4]
recA (P3T75_12850): recombinase RecA [K03553]
recX (P3T75_07780): recombination regulator RecX [K03565]
P3T75_03040: ATP-dependent RecD-like DNA helicase [K03581; EC 3.1.11.5]
recO (P3T75_08615): DNA repair protein RecO [K03584]
recF (P3T75_00035): DNA replication\/repair protein RecF [K03629]
recN (P3T75_09105): DNA repair protein RecN [K03631]
recQ (P3T75_00775): DNA helicase RecQ [K03654; EC 5.6.2.4]
P3T75_08135: ATP-dependent DNA helicase [K03654; EC 5.6.2.4]
recG (P3T75_01545): ATP-dependent DNA helicase RecG [K03655; EC 5.6.2.4]
P3T75_00780: AAA family ATPase [K03657; EC 5.6.2.4]
pcrA (P3T75_06495): DNA helicase PcrA [K03657; EC 5.6.2.4]
helD (P3T75_07495): RNA polymerase recycling motor HelD [K03657; EC 5.6.2.4]
recU (P3T75_06665): Holliday junction resolvase RecU [K03700]
P3T75_07820: PolC-type DNA polymerase III [K03763; EC 2.7.7.7]
priA (P3T75_12420): primosomal protein N' [K04066; EC 5.6.2.4]
recR (P3T75_09415): recombination mediator RecR [K06187]
recJ (P3T75_06290): single-stranded-DNA-specific exonuclease RecJ [K07462; EC 3.1.-.-]
dnaI (P3T75_05970): primosomal protein DnaI [K11144]
addA (P3T75_06160): helicase-exonuclease AddAB subunit AddA [K16898; EC 5.6.2.4, 3.1.-.-]
P3T75_06155: PD-(D/E)XK nuclease family protein [K16899; EC 5.6.2.4, 3.1.-.-]
